FMN biosynthesis in Cucurbita maxima

Class: Cofactor biosynthesis. Proteins placed by automatic annotation (unreviewed entries).

Other members. Genes: LOC111495153 (A0A6J1KEP7)
